MapMan bin: Cell division > plastid division > plastidic peptidoglycan system > GlcNAc:UDP-N-acetylmuramic acid pentapeptide-PP-undecaprenol formation
Species: Solanum tuberosum
Database: MapMan bin assignment (Mercator4 v7, UniTato)
Identifier: 12.5.5.3
Parent bin: Cell division > plastid division > plastidic peptidoglycan system
Child terms with annotated genes: Cell division > plastid division > plastidic peptidoglycan system > GlcNAc:UDP-N-acetylmuramic acid pentapeptide-PP-undecaprenol formation > catalytic protein *(MraY) (1); Cell division > plastid division > plastidic peptidoglycan system > GlcNAc:UDP-N-acetylmuramic acid pentapeptide-PP-undecaprenol formation > catalytic protein *(MurG) (1)

Cell division > plastid division > plastidic peptidoglycan system > GlcNAc:UDP-N-acetylmuramic acid pentapeptide-PP-undecaprenol formation > catalytic protein *(MraY) (1):
Soltu.DM.02G013610

Cell division > plastid division > plastidic peptidoglycan system > GlcNAc:UDP-N-acetylmuramic acid pentapeptide-PP-undecaprenol formation > catalytic protein *(MurG) (1):
Soltu.DM.03G033260
